Lysine biosynthesis in Methanococcus maripaludis C7
Subsystem of KBase model GCF_000017225.1, a genome-scale metabolic model of Methanococcus maripaludis C7. It holds 6 reactions and 2 genes.
The model file names no subsystems; reactions are grouped by the subsystem or pathway that their identifiers have in BiGG, VMH, KEGG or MetaCyc, so a group may be only a fragment of its pathway.

1. LL-2,6-Diaminoheptanedioate 2-epimerase, EC 5.1.1.7
   LL-2,6-Diaminopimelate <=> meso-2,6-Diaminopimelate  (cytosol)
   Genes: MMARC7_RS00830

2. meso-2,6-diaminoheptanedioate carboxy-lyase (L-lysine-forming), EC 4.1.1.20
   H+ + meso-2,6-Diaminopimelate => CO2 + L-Lysine  (cytosol)
   Genes: MMARC7_RS02260

3. UDP-N-acetylmuramoyl-L-alanyl-D-glutamate:(L)-meso-2,6-diaminoheptanedioate gamma-ligase (ADP-forming), EC 6.3.2.13
   ATP + meso-2,6-Diaminopimelate + UDP-N-acetylmuramoyl-L-alanyl-D-glutamate => ADP + Phosphate + H+ + UDP-N-acetylmuramoyl-L-alanyl-D-gamma-glutamyl-meso-2-6-diaminopimelate  (cytosol)

4. UDP-N-acetylmuramoyl-L-alanyl-D-glutamyl-meso-2,6-diaminoheptanedioate:D-alanyl-D-alanine ligase(ADP-forming), EC 6.3.2.10, 6.3.2.15
   ATP + Ala-Ala + UDP-N-acetylmuramoyl-L-alanyl-D-gamma-glutamyl-meso-2-6-diaminopimelate => ADP + Phosphate + H+ + UDP-N-acetylmuramoyl-L-alanyl-D-glutamyl-6-carboxy-L-lysyl-D-alanyl- D-alanine  (cytosol)

5. rxn03012, EC 3.5.99.-
   L-2-Amino-6-oxopimelate => H2O + H+ + tetrahydrodipicolinate  (cytosol)

6. 2,3,4,5-Tetrahydrodipicolinate:NADP+ oxidoreductase, EC 1.3.1.26
   NADPH + H+ + Dihydrodipicolinate => NADP + tetrahydrodipicolinate  (cytosol)

Genes: MMARC7_RS00830, MMARC7_RS02260